EMBL GEMs Paenibacillus pasadenensis DSM 19293: Aromatic Compounds Degradation, B Ketoadipate pathway
Organism: Paenibacillus pasadenensis DSM 19293
6 reactions and 2 genes.
The model file names no subsystems; reactions are grouped by the subsystem or pathway that their identifiers have in BiGG, VMH, KEGG or MetaCyc, so a group may be only a fragment of its pathway.

1. Dehydroshikimate dehydratase, EC 4.2.1.118
   3-Dehydroshikimate => H2O + 3,4-Dihydroxybenzoate  (cytosol)
   Genes: WP_028597862.1

2. Protocatechuate 3 4 dioxygenase, EC 1.13.11.3
   O2 + 3,4-Dihydroxybenzoate => 2 H+ + Cis,cis-Butadiene-1,2,4-tricarboxylate  (cytosol)

3. MUCCY kt, EC 5.5.1.2
   H+ + Cis,cis-Butadiene-1,2,4-tricarboxylate => 4-Carboxymuconolactone  (cytosol)

4. 4CMLCL kt, EC 4.1.1.44
   H+ + 4-Carboxymuconolactone => CO2 + 5-Oxo-4,5-dihydrofuran-2-acetate  (cytosol)

5. 3-oxoadipate enol-lactone hydrolase, EC 3.1.1.24
   H2O + 5-Oxo-4,5-dihydrofuran-2-acetate => H+ + 3-Oxoadipate  (cytosol)
   Genes: WP_028596881.1

6. 3-oxoadipate CoA-transferase, EC 2.8.3.6
   Succinyl-CoA + 3-Oxoadipate => 3-Oxoadipyl-CoA + Succinate  (cytosol)

Genes: WP_028597862.1, WP_028596881.1